model_violacein_o2 (27410/group-assignment-2021-group_1_vibrio_natriegens_2021): PHAs Metabolism
Organism: Vibrio natriegens NBRC 15636 = ATCC 14048 = DSM 759
14 reactions and 2 genes.
The model file names no subsystems; reactions are grouped by the subsystem or pathway that their identifiers have in BiGG, VMH, KEGG or MetaCyc, so a group may be only a fragment of its pathway.

1. DPHAPC100
   CoA + C10:0-Medium-chain length Polyhydroxyalkanoate. → (R)-Hydroxydecanoyl-CoA + Medium-chain length Polyhydroxyalkanoate growing.  (cytosol)
   Genes: WP_020333499.1

2. PHAPC100
   (R)-Hydroxydecanoyl-CoA + Medium-chain length Polyhydroxyalkanoate growing. → CoA + C10:0-Medium-chain length Polyhydroxyalkanoate.  (cytosol)
   Genes: WP_014233788.1

3. PHAPC120
   (R)-3-Hydroxydodecanoyl-CoA + Medium-chain length Polyhydroxyalkanoate growing. → CoA + C12:0-Medium-chain length Polyhydroxyalkanoate.  (cytosol)
   Genes: WP_014233788.1

4. DPHAPC120
   CoA + C12:0-Medium-chain length Polyhydroxyalkanoate. → (R)-3-Hydroxydodecanoyl-CoA + Medium-chain length Polyhydroxyalkanoate growing.  (cytosol)
   Genes: WP_020333499.1

5. PHAPC121
   (R)-Hydroxydodecanoyl-5-en-CoA + Medium-chain length Polyhydroxyalkanoate growing. → CoA + C12:1-Medium-chain length Polyhydroxyalkanoate.  (cytosol)
   Genes: WP_014233788.1

6. DPHAPC121
   CoA + C12:1-Medium-chain length Polyhydroxyalkanoate. → (R)-Hydroxydodecanoyl-5-en-CoA + Medium-chain length Polyhydroxyalkanoate growing.  (cytosol)
   Genes: WP_020333499.1

7. PHAPC140
   (R)-3-hydroxytetradecanoyl-coa + Medium-chain length Polyhydroxyalkanoate growing. → CoA + C14:0-Medium-chain length Polyhydroxyalkanoate.  (cytosol)
   Genes: WP_014233788.1

8. DPHAPC140
   CoA + C14:0-Medium-chain length Polyhydroxyalkanoate. → (R)-3-hydroxytetradecanoyl-coa + Medium-chain length Polyhydroxyalkanoate growing.  (cytosol)
   Genes: WP_020333499.1

9. PHAPC141
   (R)-3-hydroxy-cis-myristol-7-eoyl-CoA + Medium-chain length Polyhydroxyalkanoate growing. → CoA + C14:1-Medium-chain length Polyhydroxyalkanoate.  (cytosol)
   Genes: WP_014233788.1

10. DPHAPC141
   CoA + C14:1-Medium-chain length Polyhydroxyalkanoate. → (R)-3-hydroxy-cis-myristol-7-eoyl-CoA + Medium-chain length Polyhydroxyalkanoate growing.  (cytosol)
   Genes: WP_020333499.1

11. PHAPC60
   (R)-Hydroxyhexanoyl-CoA + Medium-chain length Polyhydroxyalkanoate growing. → CoA + C6:0-Medium-chain length Polyhydroxyalkanoate  (cytosol)
   Genes: WP_014233788.1

12. DPHAPC60
   CoA + C6:0-Medium-chain length Polyhydroxyalkanoate → (R)-Hydroxyhexanoyl-CoA + Medium-chain length Polyhydroxyalkanoate growing.  (cytosol)
   Genes: WP_020333499.1

13. PHAPC80
   (R)-Hydroxyoctanoyl-CoA + Medium-chain length Polyhydroxyalkanoate growing. → CoA + C8:0-Medium-chain length Polyhydroxyalkanoate.  (cytosol)
   Genes: WP_014233788.1

14. DPHAPC80
   CoA + C8:0-Medium-chain length Polyhydroxyalkanoate. → (R)-Hydroxyoctanoyl-CoA + Medium-chain length Polyhydroxyalkanoate growing.  (cytosol)
   Genes: WP_020333499.1

Genes: WP_020333499.1, WP_014233788.1